Vesicle trafficking > endocytic trafficking > clathrin-independent machinery > adapter protein (Flotillin)
Oryza sativa ssp. japonica, MapMan bin assignment (PLAZA 5.0)

Identifier: 22.4.5.1
Parent bin: Vesicle trafficking > endocytic trafficking > clathrin-independent machinery

Genes assigned to this bin (3):
- LOC107275600 (flotillin-like protein 2)
- LOC107275623 (flotillin-like protein 3)
- LOC4348926 (flotillin-like protein 1)
